MapMan bin: Cell cycle organisation > organellar DNA replication
Species: Allium sativum
Database: MapMan bin assignment (PLAZA 5.0)
Identifier: 13.5
Parent bin: Cell cycle organisation
Child terms with annotated genes: Cell cycle organisation > organellar DNA replication > DNA polymerase (POP) (4); Cell cycle organisation > organellar DNA replication > DNA primase and helicase (TWINKLE) (3); Cell cycle organisation > organellar DNA replication > DNA gyrase complex (2); Cell cycle organisation > organellar DNA replication > type-Ia DNA topoisomerase (2); Cell cycle organisation > organellar DNA replication > single-stranded DNA (ssDNA) maintenance (8); Cell cycle organisation > organellar DNA replication > RNA primer removal (2); Cell cycle organisation > organellar DNA replication > DNA recombination (9); Cell cycle organisation > organellar DNA replication > genome stability maintenance (13)

Cell cycle organisation > organellar DNA replication > DNA polymerase (POP) (4):
- Asa1G00083
- Asa6G02467
- Asa0G00694
- Asa6G00580

Cell cycle organisation > organellar DNA replication > DNA primase and helicase (TWINKLE) (3):
Asa5G05112 Asa5G05115 Asa8G00327

Cell cycle organisation > organellar DNA replication > DNA gyrase complex (2):
Asa6G04043, Asa8G00348

Cell cycle organisation > organellar DNA replication > type-Ia DNA topoisomerase (2):
- Asa1G01463
- Asa6G02513

Cell cycle organisation > organellar DNA replication > single-stranded DNA (ssDNA) maintenance (8):
- Asa1G01274
- Asa2G01226
- Asa2G05879
- Asa6G00916
- Asa6G06288
- Asa7G03112
- Asa7G03294
- Asa7G03301

Cell cycle organisation > organellar DNA replication > RNA primer removal (2):
- Asa2G02679
- Asa8G01265

Cell cycle organisation > organellar DNA replication > DNA recombination (9):
Asa5G02995 Asa5G03656 Asa2G00108 Asa0G02083 Asa2G03393 Asa0G02084 Asa5G05345 Asa7G01402 Asa5G00692

Cell cycle organisation > organellar DNA replication > genome stability maintenance (13):
Asa1G00350, Asa1G00920, Asa1G02686, Asa2G01970, Asa2G06886, Asa3G00161, Asa4G02781, Asa6G01419, Asa6G01815, Asa6G02020, Asa7G02971, Asa7G04236, Asa7G06671
